Arginine and proline metabolism - Colletotrichum fioriniae
KEGG pathway cfj00330
Organism: Colletotrichum fioriniae (Eukaryotes > Fungi > Ascomycetes > Sordariomycetes)
The steps and any description are KEGG's general ones. This genome's genes are matched to them by orthology.
Class: Metabolism > Amino acid metabolism

Proline biosynthesis, glutamate => proline (module M00015, complete in this genome)
1. L-Glutamate => L-Glutamyl 5-phosphate. ATP + L-Glutamate <=> ADP + L-Glutamyl 5-phosphate (R00239, EC 2.7.2.11). Catalysed by glutamate 5-kinase: CFIO01_03311.
2. L-Glutamyl 5-phosphate => L-Glutamate 5-semialdehyde. L-Glutamate 5-semialdehyde + Orthophosphate + NADP+ <=> L-Glutamyl 5-phosphate + NADPH + H+ (R03313, EC 1.2.1.41). Catalysed by glutamate-5-semialdehyde dehydrogenase: CFIO01_13112.
3. L-Glutamate 5-semialdehyde <=> (S)-1-Pyrroline-5-carboxylate. L-Glutamate 5-semialdehyde <=> (S)-1-Pyrroline-5-carboxylate + H2O (R03314). Non-enzymatic.
4. (S)-1-Pyrroline-5-carboxylate <=> L-Proline. L-Proline + NADP+ <=> (S)-1-Pyrroline-5-carboxylate + NADPH + H+ (R01251, EC 1.5.1.2). Catalysed by pyrroline-5-carboxylate reductase: CFIO01_13600, CFIO01_10591, CFIO01_05027.

Polyamine biosynthesis, arginine => ornithine => putrescine (module M00134, complete in this genome)
1. L-Arginine => L-Ornithine. L-Arginine + H2O <=> L-Ornithine + Urea (R00551, EC 3.5.3.1). Catalysed by arginase: CFIO01_07130, CFIO01_08339.
2. L-Ornithine => Putrescine. L-Ornithine <=> Putrescine + CO2 (R00670, EC 4.1.1.17). Catalysed by ornithine decarboxylase: CFIO01_06992.

Proline metabolism (module M00972, partly present)
1. L-Ornithine <=> L-Glutamate 5-semialdehyde. L-Ornithine + 2-Oxoglutarate <=> L-Glutamate 5-semialdehyde + L-Glutamate (R00667, EC 2.6.1.13). Catalysed by ornithine--oxo-acid transaminase: CFIO01_06314, CFIO01_10288.
2. L-Glutamate 5-semialdehyde <=> (S)-1-Pyrroline-5-carboxylate. L-Glutamate 5-semialdehyde <=> (S)-1-Pyrroline-5-carboxylate + H2O (R03314). Non-enzymatic.
3. (S)-1-Pyrroline-5-carboxylate <=> L-Proline. L-Proline + NAD+ <=> (S)-1-Pyrroline-5-carboxylate + NADH + H+ (R01248, EC 1.5.1.2). Catalysed by pyrroline-5-carboxylate reductase: CFIO01_13600, CFIO01_10591, CFIO01_05027. Alternatively: Reaction R01251 (CFIO01_13600, CFIO01_10591, CFIO01_05027), as in step 4 of module M00015.
4. L-Proline => (S)-1-Pyrroline-5-carboxylate. Reaction R01253. No gene is listed for this step.

Polyamine biosynthesis, arginine => agmatine => putrescine => spermidine (module M00133, partly present)
1. L-Arginine => Agmatine. Reaction R00566. No gene is listed for this step.
2. Agmatine => Putrescine. Reaction R01157. No gene is listed for this step.
3. New starting compound: S-Adenosyl-L-methionine => S-Adenosylmethioninamine. S-Adenosyl-L-methionine + H+ <=> S-Adenosylmethioninamine + CO2 (R00178, EC 4.1.1.50). Catalysed by S-adenosylmethionine decarboxylase: CFIO01_09738.
4. S-Adenosylmethioninamine + Putrescine => Spermidine. S-Adenosylmethioninamine + Putrescine <=> 5'-Methylthioadenosine + Spermidine (R01920, EC 2.5.1.16). Catalysed by spermidine synthase: CFIO01_09853.

GABA biosynthesis, eukaryotes, putrescine => GABA (module M00135, partly present)
1. Putrescine => N-Acetylputrescine. Reaction R01156. No gene is listed for this step.
2. N-Acetylputrescine => N4-Acetylaminobutanal. N-Acetylputrescine + H2O + Oxygen <=> N4-Acetylaminobutanal + Ammonia + Hydrogen peroxide (R04025, EC 1.4.3.4). Catalysed by monoamine oxidase: CFIO01_07704, CFIO01_04670.
3. N4-Acetylaminobutanal => 4-Acetamidobutanoate. N4-Acetylaminobutanal + NAD+ + H2O <=> 4-Acetamidobutanoate + NADH + H+ (R05050, EC 1.2.1.3). Catalysed by aldehyde dehydrogenase (NAD+): CFIO01_04319, CFIO01_06659, CFIO01_01939, CFIO01_00877, CFIO01_07712, CFIO01_00375.
4. 4-Acetamidobutanoate => 4-Aminobutanoate. Reaction R01987. No gene is listed for this step.

Further reactions
  L-Glutamate 5-semialdehyde => L-Glutamate. L-Glutamate 5-semialdehyde + NADP+ + H2O <=> L-Glutamate + NADPH + H+ (R13148, EC 1.2.1.88). Catalysed by 1-pyrroline-5-carboxylate dehydrogenase: CFIO01_08808, CFIO01_02460, CFIO01_05029.
  L-Arginine => N(omega)-Hydroxyarginine. L-Arginine + Oxygen + NADPH + H+ <=> N(omega)-Hydroxyarginine + NADP+ + H2O (R00558, EC 1.14.13.39). Catalysed by nitric-oxide synthase, inducible: CFIO01_00348.
  N(omega)-Hydroxyarginine => Nitric oxide. NADPH + 2 N(omega)-Hydroxyarginine + 2 Oxygen + H+ <=> NADP+ + 2 Nitric oxide + 2 L-Citrulline + 2 H2O (R00111, EC 1.14.13.39). Catalysed by nitric-oxide synthase, inducible: CFIO01_00348.
  4-Guanidinobutanamide => 4-Guanidinobutanoate. 4-Guanidinobutanamide + H2O <=> 4-Guanidinobutanoate + Ammonia (R03180, EC 3.5.1.4). Catalysed by amidase: CFIO01_02609, CFIO01_07700, CFIO01_07703, CFIO01_08652, CFIO01_07620, CFIO01_05937, CFIO01_05254, CFIO01_12677, CFIO01_01351, CFIO01_06278, CFIO01_12938, CFIO01_10959, CFIO01_06394.
  4-Aminobutyraldehyde => 4-Aminobutanoate. 4-Aminobutyraldehyde + NADP+ + H2O <=> 4-Aminobutanoate + NADPH + H+ (R01986, EC 1.2.1.3). Catalysed by aldehyde dehydrogenase (NAD+): CFIO01_04319, CFIO01_06659, CFIO01_01939, CFIO01_00877, CFIO01_07712, CFIO01_00375.
  4-Aminobutyraldehyde => 4-Aminobutanoate. 4-Aminobutyraldehyde + NAD+ + H2O <=> 4-Aminobutanoate + NADH + H+ (R02549, EC 1.2.1.3). Catalysed by aldehyde dehydrogenase (NAD+): CFIO01_04319, CFIO01_06659, CFIO01_01939, CFIO01_00877, CFIO01_07712, CFIO01_00375.
  Creatinine => N-Methylhydantoin. Creatinine + H2O <=> N-Methylhydantoin + Ammonia (R02922, EC 3.5.4.21). Catalysed by cytosine/creatinine deaminase: CFIO01_02972.
  L-Glutamate 5-semialdehyde => L-Glutamate. L-Glutamate 5-semialdehyde + NAD+ + H2O <=> L-Glutamate + NADH + H+ (R00245, EC 1.2.1.88). Catalysed by 1-pyrroline-5-carboxylate dehydrogenase: CFIO01_08808, CFIO01_02460, CFIO01_05029.
  (S)-1-Pyrroline-5-carboxylate => L-Glutamate. (S)-1-Pyrroline-5-carboxylate + NAD+ + 2 H2O <=> L-Glutamate + NADH + H+ (R00707, EC 1.2.1.88). Catalysed by 1-pyrroline-5-carboxylate dehydrogenase: CFIO01_08808, CFIO01_02460, CFIO01_05029.
  L-Proline => Hydroxyproline. L-Proline + 2-Oxoglutarate + Oxygen <=> Hydroxyproline + Succinate + CO2 (R01252, EC 1.14.11.2). Catalysed by prolyl 4-hydroxylase: CFIO01_05452, CFIO01_13290, CFIO01_04379, CFIO01_03067, CFIO01_12923.
  L-1-Pyrroline-3-hydroxy-5-carboxylate => Hydroxyproline. Hydroxyproline + NAD+ <=> L-1-Pyrroline-3-hydroxy-5-carboxylate + NADH + H+ (R03291, EC 1.5.1.2). Catalysed by pyrroline-5-carboxylate reductase: CFIO01_13600, CFIO01_10591, CFIO01_05027.
  L-1-Pyrroline-3-hydroxy-5-carboxylate => Hydroxyproline. Hydroxyproline + NADP+ <=> L-1-Pyrroline-3-hydroxy-5-carboxylate + NADPH + H+ (R03293, EC 1.5.1.2). Catalysed by pyrroline-5-carboxylate reductase: CFIO01_13600, CFIO01_10591, CFIO01_05027.
  L-4-Hydroxyglutamate semialdehyde => L-erythro-4-Hydroxyglutamate. L-erythro-4-Hydroxyglutamate + NADH + H+ <=> L-4-Hydroxyglutamate semialdehyde + NAD+ + H2O (R05051, EC 1.2.1.88). Catalysed by 1-pyrroline-5-carboxylate dehydrogenase: CFIO01_08808, CFIO01_02460, CFIO01_05029.
  L-erythro-4-Hydroxyglutamate => (4R)-4-Hydroxy-2-oxoglutarate. L-erythro-4-Hydroxyglutamate + 2-Oxoglutarate <=> (4R)-4-Hydroxy-2-oxoglutarate + L-Glutamate (R05052, EC 2.6.1.1). Catalysed by aspartate aminotransferase, cytoplasmic: CFIO01_01828, CFIO01_08161, CFIO01_11788; aspartate aminotransferase, mitochondrial: CFIO01_00705.
  (4R)-4-Hydroxy-2-oxoglutarate => Glyoxylate + Pyruvate. (4R)-4-Hydroxy-2-oxoglutarate <=> Pyruvate + Glyoxylate (R00471, EC 4.1.3.16). Catalysed by 4-hydroxy-2-oxoglutarate aldolase: CFIO01_05142, CFIO01_08392, CFIO01_05423, CFIO01_04988, CFIO01_08695, CFIO01_12712, CFIO01_04102, CFIO01_13735.
  L-1-Pyrroline-3-hydroxy-5-carboxylate => L-erythro-4-Hydroxyglutamate. L-1-Pyrroline-3-hydroxy-5-carboxylate + NAD+ + 2 H2O <=> L-erythro-4-Hydroxyglutamate + NADH + H+ (R04444, EC 1.2.1.88). Catalysed by 1-pyrroline-5-carboxylate dehydrogenase: CFIO01_08808, CFIO01_02460, CFIO01_05029.
  L-1-Pyrroline-3-hydroxy-5-carboxylate => L-erythro-4-Hydroxyglutamate. L-1-Pyrroline-3-hydroxy-5-carboxylate + NADP+ + 2 H2O <=> L-erythro-4-Hydroxyglutamate + NADPH + H+ (R04445, EC 1.2.1.88). Catalysed by 1-pyrroline-5-carboxylate dehydrogenase: CFIO01_08808, CFIO01_02460, CFIO01_05029.
  D-Proline => 1-Pyrroline-2-carboxylate. D-Proline + Oxygen <=> 1-Pyrroline-2-carboxylate + Hydrogen peroxide (R02894, EC 1.4.3.3). Catalysed by D-amino-acid oxidase: CFIO01_08563, CFIO01_11282, CFIO01_12986, CFIO01_08378.
  trans-3-Hydroxy-L-proline => 1-Pyrroline-2-carboxylate. trans-3-Hydroxy-L-proline <=> 1-Pyrroline-2-carboxylate + H2O (R04374, EC 4.2.1.77). Catalysed by trans-L-3-hydroxyproline dehydratase: CFIO01_08980, CFIO01_04717.
  cis-3-Hydroxy-L-proline => 1-Pyrroline-2-carboxylate. cis-3-Hydroxy-L-proline <=> 1-Pyrroline-2-carboxylate + H2O (R11625, EC 4.2.1.171). Catalysed by cis-L-3-hydroxyproline dehydratase: CFIO01_08286.

Other genes on the map
  CFIO01_09213: proclavaminate amidinohydrolase [K25365; EC 3.5.3.7, 3.5.3.10]
  CFIO01_03351: arginase [K25365; EC 3.5.3.7, 3.5.3.10]
  CFIO01_09492: agmatinase 1 [K25365; EC 3.5.3.7, 3.5.3.10]
  CFIO01_02520: agmatinase [K25365; EC 3.5.3.7, 3.5.3.10]
  CFIO01_06316: agmatinase [K25365; EC 3.5.3.7, 3.5.3.10]

Modules complete in this genome
  Polyamine biosynthesis, arginine => ornithine => putrescine (M00134)
  Proline biosynthesis, glutamate => proline (M00015)
